Organism: Aspergillus glaucus CBS 516.65. Proteins placed by automatic annotation (unreviewed entries).

Other members. Genes: ASPGLDRAFT_72592 (A0A1L9VU49), ASPGLDRAFT_41503 (A0A1L9W007)

Pathway: selenocysteinyl-tRNA(Sec) biosynthesis (aminoacyl-trna biosynthesis) in Aspergillus glaucus CBS 516.65.
